One subsystem of Gut microbiome atlas model msp_0753, a genome-scale metabolic model of unclassified Muribaculaceae (metagenomic species pangenome msp_0753): 25 reactions.
The model file names no subsystems; reactions are grouped by the subsystem or pathway that their identifiers have in BiGG, VMH, KEGG or MetaCyc, so a group may be only a fragment of its pathway.

1. ATP:L-aspartate 4-phosphotransferase, EC 2.7.2.4
   ATP + L-Aspartate + H+ <-> ADP + 4-Phospho-L-aspartate  (cytosol)

2. L-Aspartate-4-semialdehyde:NADP+ oxidoreductase (phosphorylating), EC 1.2.1.11
   NADP + Phosphate + L-Aspartate4-semialdehyde <-> NADPH + 4-Phospho-L-aspartate  (cytosol)

3. L-O-Phosphoserine phosphohydrolase, EC 3.1.3.3
   H2O + phosphoserine -> Phosphate + L-Serine + H+  (cytosol)

4. L-serine ammonia-lyase, EC 4.2.1.13, 4.3.1.15, 4.3.1.17, 4.3.1.19
   L-Serine -> NH3 + Pyruvate  (cytosol)

5. L-Serine:glyoxylate aminotransferase, EC 2.6.1.45
   Glyoxalate + L-Serine <-> Glycine + Hydroxypyruvate  (cytosol)

6. L-Threonine acetaldehyde-lyase, EC 4.1.2.5
   Glycine + Acetaldehyde -> L-Threonine  (cytosol)

7. L-threonine ammonia-lyase, EC 4.3.1.19
   L-Threonine -> NH3 + 2-Oxobutyrate  (cytosol)

8. 5,10-Methylenetetrahydrofolate:glycine hydroxymethyltransferase, EC 2.1.2.1
   H2O + Glycine + 5-10-Methylenetetrahydrofolate <-> L-Serine + Tetrahydrofolate  (cytosol)

9. L-Serine hydro-lyase (adding indoleglycerol-phosphate), EC 4.2.1.20
   L-Serine + Indoleglycerol phosphate -> H2O + L-Tryptophan + Glyceraldehyde3-phosphate  (cytosol)

10. CDPdiacylglycerol:L-serine 3-O-phosphatidyltransferase, EC 2.7.8.8
   L-Serine + CDP-diacylglycerol -> CMP + H+ + ps_BS  (cytosol)

11. S-aminomethyldihydrolipoylprotein:(6S)-tetrahydrofolate, EC 2.1.2.10
   Tetrahydrofolate + S-Aminomethyldihydrolipoylprotein <-> NH3 + 5-10-Methylenetetrahydrofolate + Dihydrolipolprotein  (cytosol)

12. dihydrolipoylprotein:NAD+ oxidoreductase, EC 1.8.1.4
   NAD + Dihydrolipolprotein <-> NADH + H+ + Lipoylprotein  (cytosol)

13. glycine:lipoylprotein oxidoreductase (decarboxylating and, EC 1.4.4.2
   Glycine + H+ + Lipoylprotein -> CO2 + S-Aminomethyldihydrolipoylprotein  (cytosol)

14. D-Glycerate:NADP+ 2-oxidoreductase, EC 1.1.1.26, 1.1.1.29, 1.1.1.81
   NADH + H+ + Hydroxypyruvate -> NAD + Glycerate  (cytosol)

15. D-Glycerate:NADP+ 2-oxidoreductase, EC 1.1.1.79, 1.1.1.81
   NADPH + H+ + Hydroxypyruvate -> NADP + Glycerate  (cytosol)

16. L-Threonine:NAD+ oxidoreductase, EC 1.1.1.103
   NADH + H+ + L-2-Amino-acetoacetate -> NAD + L-Threonine  (cytosol)

17. O-Phospho-L-homoserine phospho-lyase (adding water), EC 4.2.3.1, 4.2.99.2
   H2O + O-Phospho-L-homoserine -> Phosphate + H+ + L-Threonine  (cytosol)

18. L-Homoserine:NADP+ oxidoreductase, EC 1.1.1.3
   NADPH + H+ + L-Aspartate4-semialdehyde -> NADP + L-Homoserine  (cytosol)

19. p-cumic alcohol:NAD+ oxidoreductase, EC 1.2.1.8
   H2O + NAD + Betaine aldehyde -> NADH + 2 H+ + BET  (cytosol)

20. p-Cumic alcohol:NADP+ oxidoreductase, EC 1.2.1.8
   H2O + NADP + Betaine aldehyde -> NADPH + 2 H+ + BET  (cytosol)

21. L-Allothreonine acetaldehyde-lyase, EC 4.1.2.5
   L-Allothreonine -> Glycine + Acetaldehyde  (cytosol)

22. 3-Phospho-D-glycerate:NAD+ 2-oxidoreductase, EC 1.1.1.95
   NADH + H+ + 3-Phosphonooxypyruvate -> NAD + 3-Phosphoglycerate  (cytosol)

23. 3-Phosphoserine:2-oxoglutarate aminotransferase, EC 2.6.1.52
   2-Oxoglutarate + phosphoserine <-> L-Glutamate + 3-Phosphonooxypyruvate  (cytosol)

24. L-2,4-diaminobutyrate:2-oxoglutarate 4-aminotransferase, EC 2.6.1.76
   L-Glutamate + L-Aspartate4-semialdehyde <-> 2-Oxoglutarate + L-2,4-Diaminobutyrate  (cytosol)

25. L-2,4-diaminobutanoate carboxy-lyase, EC 4.1.1.86
   H+ + L-2,4-Diaminobutyrate -> CO2 + 1,3-Propanediamine  (cytosol)

Subsystem: Glycine, serine and threonine metabolism